Peptidoglycan biosynthesis in Halolactibacillus alkaliphilus

Class: Cell wall biogenesis. Proteins placed by automatic annotation (unreviewed entries).

Member: D-alanine--D-alanine ligase (EC 6.3.2.4). Genes: ddl (HAL01_19320, A0A511X3E2)
  2 D-alanine + ATP = D-alanyl-D-alanine + ADP + phosphate + H(+) [RHEA:11224]
Member: UDP-N-acetylmuramate dehydrogenase (EC 1.3.1.98). Genes: murB (HAL01_10520, A0A511X0W2)
  UDP-N-acetyl-alpha-D-muramate + NADP(+) = UDP-N-acetyl-3-O-(1-carboxyvinyl)-alpha-D-glucosamine + NADPH + H(+) [RHEA:12248]
Member: glutamate racemase (EC 5.1.1.3). Genes: murI (HAL01_04250, A0A511WYZ9)
  L-glutamate = D-glutamate [RHEA:12813]
Member: UDP-N-acetylmuramoyl-L-alanine--D-glutamate ligase (EC 6.3.2.9). Genes: murD (HAL01_01590, A0A511WX41)
  UDP-N-acetyl-alpha-D-muramoyl-L-alanine + D-glutamate + ATP = UDP-N-acetyl-alpha-D-muramoyl-L-alanyl-D-glutamate + ADP + phosphate + H(+) [RHEA:16429]
Member: UDP-N-acetylglucosamine 1-carboxyvinyltransferase (EC 2.5.1.7). Genes: murA2 (HAL01_19190, A0A511X3F0), murAA (HAL01_22000, A0A511X464)
  phosphoenolpyruvate + UDP-N-acetyl-alpha-D-glucosamine = UDP-N-acetyl-3-O-(1-carboxyvinyl)-alpha-D-glucosamine + phosphate [RHEA:18681]
Member: UDP-N-acetylmuramate--L-alanine ligase (EC 6.3.2.8). Genes: murC (HAL01_17580, A0A511X2X9)
  UDP-N-acetyl-alpha-D-muramate + L-alanine + ATP = UDP-N-acetyl-alpha-D-muramoyl-L-alanine + ADP + phosphate + H(+) [RHEA:23372]
Member: UDP-N-acetylmuramoyl-L-alanyl-D-glutamate--2,6-diaminopimelate ligase (EC 6.3.2.13). Genes: murE (HAL01_01560, A0A511WZ76)
  UDP-N-acetyl-alpha-D-muramoyl-L-alanyl-D-glutamate + meso-2,6-diaminopimelate + ATP = UDP-N-acetyl-alpha-D-muramoyl-L-alanyl-gamma-D-glutamyl-meso-2,6-diaminopimelate + ADP + phosphate + H(+) [RHEA:23676]
Member: UDP-N-acetylmuramoyl-tripeptide--D-alanyl-D-alanine ligase (EC 6.3.2.10). Genes: murF (HAL01_01570, A0A511WYL8)
  D-alanyl-D-alanine + UDP-N-acetyl-alpha-D-muramoyl-L-alanyl-gamma-D-glutamyl-meso-2,6-diaminopimelate + ATP = UDP-N-acetyl-alpha-D-muramoyl-L-alanyl-gamma-D-glutamyl-meso-2,6-diaminopimeloyl-D-alanyl-D-alanine + ADP + phosphate + H(+) [RHEA:28374]
Member: phospho-N-acetylmuramoyl-pentapeptide-transferase (EC 2.7.8.13). Genes: mraY (HAL01_01580, A0A511WX46)
  UDP-N-acetyl-alpha-D-muramoyl-L-alanyl-gamma-D-glutamyl-meso-2,6-diaminopimeloyl-D-alanyl-D-alanine + di-trans,octa-cis-undecaprenyl phosphate = di-trans,octa-cis-undecaprenyl diphospho-N-acetyl-alpha-D-muramoyl-L-alanyl-D-glutamyl-meso-2,6-diaminopimeloyl-D-alanyl-D-alanine + UMP [RHEA:28386]
Member: undecaprenyldiphospho-muramoylpentapeptide beta-N-acetylglucosaminyltransferase (EC 2.4.1.227). Genes: murG (HAL01_13500, A0A511X1Q4)
  di-trans,octa-cis-undecaprenyl diphospho-N-acetyl-alpha-D-muramoyl-L-alanyl-D-glutamyl-meso-2,6-diaminopimeloyl-D-alanyl-D-alanine + UDP-N-acetyl-alpha-D-glucosamine = di-trans,octa-cis-undecaprenyl diphospho-[N-acetyl-alpha-D-glucosaminyl-(1->4)]-N-acetyl-alpha-D-muramoyl-L-alanyl-D-glutamyl-meso-2,6-diaminopimeloyl-D-alanyl-D-alanine + UDP + H(+) [RHEA:31227]
Other members. Genes: pbpB (HAL01_01540, A0A511WX48), spoVD (HAL01_01550, A0A511WYP0), pbpC (HAL01_15400, A0A511X2A5), yqgF (HAL01_18560, A0A511X379), mviN (HAL01_23100, A0A511X4H7), dacA (HAL01_25600, A0A511X578)
